One subsystem of AGORA2 Bacteroides uniformis ERR2230106, a genome-scale metabolic model of Bacteroides uniformis ERR2230106, version 2.01: 21 reactions and 11 genes.

- Adenosyl cobyrinate diamide + 4 ATP + 4 L-glutamine + 4 H2O => adenosyl-cobyric acid + 4 ADP + 4 L-glutamate + 4 H+ + 4 phosphate in the cytosol. adenosylcobyric acid synthase (glutamine-hydrolysing) (EC 6.3.5.10), encoded by ERR2230106.contigs.RAST.CDS.2156.
- adenosyl-cobyric acid + 1-Aminopropan-2-ol + ATP => Adenosyl cobinamide + ADP + H+ + phosphate in the cytosol. adenosylcobinamide-phosphate synthase (EC 6.3.1.10), encoded by ERR2230106.contigs.RAST.CDS.2154.
- Adenosyl cobinamide + ATP => Adenosyl cobinamide phosphate + ADP + H+ in the cytosol. Adenosyl cobinamide kinase (EC 2.7.1.156), encoded by ERR2230106.contigs.RAST.CDS.2148.
- Adenosyl cobinamide phosphate + GTP + H+ => Adenosine-GDP-cobinamide + Diphosphate in the cytosol. Adenosyl cobinamide phosphate guanyltransferase (EC 2.7.1.156), encoded by ERR2230106.contigs.RAST.CDS.2148.
- Adenosine-GDP-cobinamide + N1-(alpha-D-ribosyl)-5,6-dimethylbenzimidazole => Adenosylcobalamin + GMP + H+ in the cytosol. Adenosylcobalamin 5-phosphate synthase (EC 3.1.3.73), encoded by ERR2230106.contigs.RAST.CDS.2150.
- Adenosyl cobinamide + GTP => Adenosyl cobinamide phosphate + GDP + H+ in the cytosol. Adenosyl cobinamide kinase (GTP) (EC 2.7.1.156), encoded by ERR2230106.contigs.RAST.CDS.2148.
- ATP + Cobinamide + H+ <=> Adenosyl cobinamide + triphosphate(5-) in the cytosol. Cobinamide adenyltransferase (EC 2.5.1.17), no gene assigned.
- adenosyl-cobyric acid + D-1-Aminopropan-2-ol O-phosphate + ATP => Adenosyl cobinamide phosphate + ADP + H+ + phosphate in the cytosol. adenosylcobinamide-phosphate synthase (EC 6.3.1.10), encoded by ERR2230106.contigs.RAST.CDS.2154.
- cobalt-precorrin 8 <=> Cobyrinate in the cytosol. precorrin-8X methylmutase (EC 5.4.1.2), encoded by ERR2230106.contigs.RAST.CDS.2185.
- 2 S-Adenosyl-L-methionine + Coproporphyrinogen III => 2 CO2 + 2 5-Deoxyadenosine + 2 L-methionine + Protoporphyrinogen IX in the cytosol. Oxygen Independent coproporphyrinogen-III oxidase (EC 1.3.99.22), no gene assigned.
- S-Adenosyl-L-methionine + Precorrin 3B => S-Adenosyl-L-homocysteine + 3 H+ + Precorrin 4 in the cytosol. precorrin-3B C17-methyltransferase (EC 2.1.1.131), encoded by ERR2230106.contigs.RAST.CDS.2185.
- S-Adenosyl-L-methionine + Precorrin 4 => S-Adenosyl-L-homocysteine + H+ + Precorrin 5 in the cytosol. precorrin-4 C11-methyltransferase (EC 2.1.1.133), encoded by ERR2230106.contigs.RAST.CDS.2187.
- S-Adenosyl-L-methionine + dihydrosirohydrochlorin => S-Adenosyl-L-homocysteine + H+ + Precorrin 3 A in the cytosol. precorrin-2 C20-methyltransferase (EC 2.1.1.130), encoded by ERR2230106.contigs.RAST.CDS.2198.
- H+ + Precorrin 8 => Hydrogenobyrinate in the cytosol. precorrin-8X methylmutase (EC 5.4.1.2), encoded by ERR2230106.contigs.RAST.CDS.2185.
- N1-(5-Phospho-alpha-D-ribosyl)-5,6-dimethylbenzimidazole + H2O => phosphate + N1-(alpha-D-ribosyl)-5,6-dimethylbenzimidazole in the cytosol. alpha-ribazole 5-phosphate phosphatase (EC 3.1.3.-), encoded by ERR2230106.contigs.RAST.CDS.2151.
- Co2+ + sirohydrochlorin => cobalt-precorrin 2 + H+ in the cytosol. sirohydrochlorin cobaltochelatase, irreversible (EC 4.99.1.3), encoded by ERR2230106.contigs.RAST.CDS.2176 or ERR2230106.contigs.RAST.CDS.2183.
- S-Adenosyl-L-methionine + cobalt-precorrin 2 => S-Adenosyl-L-homocysteine + cobalt-precorrin 3 + H+ in the cytosol. precorrin-2 C20-methyltransferase (EC 2.1.1.130), encoded by ERR2230106.contigs.RAST.CDS.2198.
- S-Adenosyl-L-methionine + cobalt-precorrin 3 => S-Adenosyl-L-homocysteine + cobalt-precorrin 4 in the cytosol. precorrin-3B C17-methyltransferase (EC 2.1.1.131), encoded by ERR2230106.contigs.RAST.CDS.2185.
- S-Adenosyl-L-methionine + cobalt-precorrin 4 => S-Adenosyl-L-homocysteine + cobalt-precorrin 5 + H+ in the cytosol. precorrin-4 C11-methyltransferase (EC 2.1.1.133), encoded by ERR2230106.contigs.RAST.CDS.2187.
- Fe2+ + sirohydrochlorin => 3 H+ + Siroheme in the cytosol. sirohydrochlorin ferrochelatase (EC 2.1.1.107, 1.3.1.76, 4.99.1.4), encoded by ERR2230106.contigs.RAST.CDS.2176.
- H+ + L-Threonine O-3-phosphate => D-1-Aminopropan-2-ol O-phosphate + CO2 in the cytosol. threonine-phosphate decarboxylase (EC 4.1.1.81), encoded by ERR2230106.contigs.RAST.CDS.2155.

Subsystem: Vitamin B12 metabolism